Organism: Limosilactobacillus coleohominis 101-4-CHN. Proteins placed by automatic annotation (unreviewed entries).

Member: D-alanine--[D-alanyl-carrier protein] ligase (EC 6.2.1.54). Genes: dltA (HMPREF0501_01589, C7XXV4)
  holo-[D-alanyl-carrier protein] + D-alanine + ATP = D-alanyl-[D-alanyl-carrier protein] + AMP + diphosphate [RHEA:55132]
Other members. Genes: HMPREF0501_01586 (C7XXV1), dltC (HMPREF0501_01587, C7XXV2), dltB (HMPREF0501_01588, C7XXV3)

Pathway: lipoteichoic acid biosynthesis (cell wall biogenesis) in Limosilactobacillus coleohominis 101-4-CHN.
